Butanoate metabolism in Williamsia sp. Leaf354
Subsystem of Williamsia_sp__Leaf354_SEED_model (roschlec/phdproject), a genome-scale metabolic model of Williamsia sp. Leaf354. It holds 3 reactions and 13 genes.
The model file names no subsystems; reactions are grouped by the subsystem or pathway that their identifiers have in BiGG, VMH, KEGG or MetaCyc, so a group may be only a fragment of its pathway.

reaction | equation | compartment | EC | gene rule | PMID
rxn02115_c0: Acetoin racemase | ACTN <=> (S)-Acetoin | cytosol_0 | 5.1.2.4 | fig|1736349.4.peg.1938 | -
rxn00988_c0: Acetoacetate:CoA ligase (AMP-forming) | ATP + CoA + Acetoacetate => PPi + AMP + H+ + Acetoacetyl-CoA | cytosol_0 | 6.2.1.16 | (fig|1736349.4.peg.2774 or fig|1736349.4.peg.3367 or fig|1736349.4.peg.3368) or ((fig|1736349.4.peg.2531 or fig|1736349.4.peg.1867 or fig|1736349.4.peg.3637 or fig|1736349.4.peg.3368 or fig|1736349.4.peg.1894 or fig|1736349.4.peg.1726 or fig|1736349.4.peg.2276 or fig|1736349.4.peg.1774 or fig|1736349.4.peg.2774 or fig|1736349.4.peg.1380) and unknown gene) | -
rxn03641_c0: acetyl-CoA: 4-hydroxybutanoate CoA transferase | Acetyl-CoA + 4-Hydroxybutanoate <=> Acetate + 4-Hydroxybutyryl-CoA | cytosol_0 | 2.8.3.- | fig|1736349.4.peg.4097 | -

Genes: fig|1736349.4.peg.1938, fig|1736349.4.peg.2774, fig|1736349.4.peg.3367, fig|1736349.4.peg.3368, fig|1736349.4.peg.2531, fig|1736349.4.peg.1867, fig|1736349.4.peg.3637, fig|1736349.4.peg.1894, fig|1736349.4.peg.1726, fig|1736349.4.peg.2276, fig|1736349.4.peg.1774, fig|1736349.4.peg.1380, fig|1736349.4.peg.4097